Organism: Eolophus roseicapilla. Proteins placed by automatic annotation (unreviewed entries).

Sub-pathway: acetoacetate from (S)-3-hydroxy-3-methylglutaryl-CoA
Step 1 of 1: hydroxymethylglutaryl-CoA lyase (EC 4.1.3.4). Genes: Hmgcl (EOLROS_R11873, A0A851XS73)
  (3S)-3-hydroxy-3-methylglutaryl-CoA = acetoacetate + acetyl-CoA [RHEA:24404]

Pathway: (S)-3-hydroxy-3-methylglutaryl-CoA degradation (metabolic intermediate metabolism) in Eolophus roseicapilla.
